Organism: Musa acuminata
Source: MapMan bin assignment (PLAZA 5.0)

Genes assigned to this bin (2):
- Ma06_g23770
- Ma09_g11420

MapMan bin: Secondary metabolism > terpenoids > carotenoid biosynthesis > xanthophylls > neoxanthin biosynthesis cofactor (NXD1)
Identifier: 9.1.6.2.5
Parent bin: Secondary metabolism > terpenoids > carotenoid biosynthesis > xanthophylls
